N(7)-methylguanine-tRNA biosynthesis in Mariniradius saccharolyticus AK6

Class: tRNA modification. Proteins placed by automatic annotation (unreviewed entries).

Member: tRNA (guanine(46)-N(7))-methyltransferase (EC 2.1.1.33). Genes: trmB (C943_01009, M7Y5X4)
  guanosine(46) in tRNA + S-adenosyl-L-methionine = N(7)-methylguanosine(46) in tRNA + S-adenosyl-L-homocysteine [RHEA:42708]
